# ONIVA06G26080 targets

Organism: Oryza nivara
Source: PlantRegMap
Method: promoter scan with the factor's binding motif, no further support

Genes with the motif in their promoter (237):
ONIVA03G08630, ONIVA07G13120, ONIVA06G01940, ONIVA01G00080, ONIVA09G20270, ONIVA03G41620, ONIVA02G17510, ONIVA09G20950, ONIVA06G06060, ONIVA07G09040, ONIVA09G05520, ONIVA04G27210, ONIVA09G17810, ONIVA11G13440, ONIVA04G20390, ONIVA02G22750, ONIVA11G14000, ONIVA09G11720, ONIVA02G19120, ONIVA09G08350, ONIVA02G38180, ONIVA11G13510, ONIVA01G51880, ONIVA01G24590, ONIVA01G50240,
ONIVA10G18920, ONIVA11G02340, ONIVA02G00420, ONIVA02G06960, ONIVA07G03330, ONIVA09G09660, EPlONIG00000001661, ONIVA03G05220, ONIVA04G20910, EPlONIG00000001108, ONIVA06G16500, ONIVA02G34440, EPlONIG00000001725, ONIVA08G09410, ONIVA10G02630, ONIVA05G22480, ONIVA11G08990, ONIVA07G11040, ONIVA06G24650, ONIVA01G51660, ONIVA12G01440, ONIVA03G11680, ONIVA08G13220, ONIVA07G17880, ONIVA11G02690,
ONIVA01G45330, ONIVA02G18200, ONIVA11G19370, ONIVA03G23010, ONIVA05G14340, ONIVA05G03340, ONIVA01G49730, ONIVA03G39060, ONIVA11G23030, ONIVA01G36200, ONIVA10G01960, ONIVA04G08780, ONIVA08G01250, ONIVA05G18030, ONIVA01G11460, ONIVA06G15820, ONIVA01G49900, ONIVA01G45970, ONIVA09G08630, ONIVA01G16470, ONIVA01G07700, ONIVA07G26190, ONIVA01G24880, ONIVA01G13000, ONIVA06G28210,
ONIVA12G17880, ONIVA07G14830, ONIVA06G03380, ONIVA01G45100, ONIVA11G00280, ONIVA02G40320, ONIVA04G24310, ONIVA01G07420, ONIVA04G16070, ONIVA05G23480, ONIVA01G24660, ONIVA12G01240, ONIVA02G31230, ONIVA07G02110, ONIVA01G18780, ONIVA06G01370, ONIVA06G07690, ONIVA01G15190, ONIVA06G11490, ONIVA10G05870, ONIVA01G01960, ONIVA03G41140, ONIVA12G04930, ONIVA03G20740, ONIVA06G27060,
ONIVA03G16870, ONIVA05G02350, ONIVA10G04320, ONIVA07G16600, ONIVA08G09810, ONIVA03G08030, ONIVA01G02550, ONIVA01G31100, ONIVA08G19060, ONIVA09G12800, ONIVA12G09050, ONIVA01G24450, ONIVA11G16740, ONIVA03G42160, ONIVA08G23130, ONIVA03G10930, ONIVA02G20340, ONIVA02G22400, ONIVA11G18810, ONIVA11G15020, ONIVA05G27060, ONIVA04G12540, ONIVA08G19360, ONIVA08G18410, ONIVA05G06640,
ONIVA09G04210, ONIVA04G07770, ONIVA07G01770, ONIVA02G38440, ONIVA07G25200, ONIVA02G18090, ONIVA07G15540, ONIVA08G14450, ONIVA10G17250, ONIVA09G18480, ONIVA09G06160, ONIVA05G29330, ONIVA06G30280, ONIVA08G09470, ONIVA02G17210, ONIVA02G11320, ONIVA02G06950, ONIVA12G03280, ONIVA06G23800, ONIVA03G05460, ONIVA06G25230, ONIVA02G22740, ONIVA09G12790, ONIVA06G08170, EPlONIG00000001831,
ONIVA03G35720, ONIVA06G23690, ONIVA05G19980, ONIVA02G00230, ONIVA05G17590, ONIVA07G25640, EPlONIG00000000835, ONIVA11G02120, ONIVA11G08010, ONIVA06G11090, ONIVA05G30220, ONIVA04G12430, ONIVA06G22760, ONIVA03G06170, ONIVA01G25770, ONIVA02G04490, ONIVA03G26120, ONIVA12G07230, ONIVA01G21680, ONIVA11G21270, ONIVA05G28390, ONIVA01G09610, ONIVA07G09970, ONIVA05G13870, ONIVA06G26220,
ONIVA07G17660, ONIVA10G16690, ONIVA01G29960, ONIVA04G22990, EPlONIG00000001435, ONIVA03G43210, ONIVA04G12930, ONIVA10G02920, ONIVA02G04510, ONIVA11G05470, ONIVA06G26470, ONIVA01G14180, ONIVA04G17190, ONIVA07G19540, ONIVA03G21000, ONIVA08G19000, ONIVA02G35680, ONIVA04G05500, ONIVA07G01470, ONIVA01G09490, ONIVA03G36570, ONIVA09G18240, ONIVA01G20060, ONIVA03G09500, ONIVA11G03050,
ONIVA06G24470, ONIVA01G37160, ONIVA01G07500, ONIVA07G22460, ONIVA01G07470, ONIVA01G02320, ONIVA04G18650, ONIVA10G08560, ONIVA10G01400, ONIVA11G15700, ONIVA06G04800, ONIVA03G10360, ONIVA06G22910, ONIVA01G48910, ONIVA06G29660, ONIVA04G13280, ONIVA07G09000, ONIVA12G14700, ONIVA07G21540, ONIVA04G21300, ONIVA01G28520, ONIVA05G18770, ONIVA07G00920, ONIVA05G04230, ONIVA02G35370,
ONIVA09G17860, ONIVA05G05630, ONIVA05G11370, ONIVA02G37800, ONIVA02G36160, ONIVA10G06310, ONIVA10G06560, ONIVA09G03110, ONIVA12G14960, ONIVA05G13480, ONIVA07G20590, ONIVA05G27310
